Organism: Streptomyces triticirhizae. Proteins placed by automatic annotation (unreviewed entries).

Member: molybdopterin molybdotransferase (EC 2.10.1.1). Genes: EBN88_15160 (A0A3M2LRS1), EBN88_07225 (A0A3M2M3M3)
  adenylyl-molybdopterin + molybdate = Mo-molybdopterin + AMP + H(+) [RHEA:35047]
Member: GTP 3',8-cyclase (EC 4.1.99.22). Genes: moaA (EBN88_23005, A0A3M2LB62)
  GTP + AH2 + S-adenosyl-L-methionine = (8S)-3',8-cyclo-7,8-dihydroguanosine 5'-triphosphate + 5'-deoxyadenosine + L-methionine + A + H(+) [RHEA:49576]
Member: cyclic pyranopterin monophosphate synthase (EC 4.6.1.17). Genes: moaC (EBN88_07220, A0A3M2M1T8)
  (8S)-3',8-cyclo-7,8-dihydroguanosine 5'-triphosphate = cyclic pyranopterin phosphate + diphosphate [RHEA:49580]
Other members. Genes: EBN88_07215 (A0A3M2M1A3)

Pathway: molybdopterin biosynthesis (cofactor biosynthesis) in Streptomyces triticirhizae.
